Isopentenyl diphosphate biosynthesis via DXP pathway in Bartonella australis AUST/NH1

Class: Isoprenoid biosynthesis. Proteins placed by automatic annotation (unreviewed entries).

Sub-pathway: isopentenyl diphosphate from 1-deoxy-D-xylulose 5-phosphate
Step 3 of 6: 4-(cytidine 5'-diphospho)-2-C-methyl-D-erythritol kinase (EC 2.7.1.148). Genes: ispE (BAnh1_03490, M1NXM6)
  4-CDP-2-C-methyl-D-erythritol + ATP = 4-CDP-2-C-methyl-D-erythritol 2-phosphate + ADP + H(+) [RHEA:18437]
Step 4 of 6: 2-C-methyl-D-erythritol 2,4-cyclodiphosphate synthase (EC 4.6.1.12); 2-C-methyl-D-erythritol 4-phosphate cytidylyltransferase (EC 2.7.7.60). Genes: ispDF (BAnh1_05060, M1P3H6)
  4-CDP-2-C-methyl-D-erythritol 2-phosphate = 2-C-methyl-D-erythritol 2,4-cyclic diphosphate + CMP [RHEA:23864]
  2-C-methyl-D-erythritol 4-phosphate + CTP + H(+) = 4-CDP-2-C-methyl-D-erythritol + diphosphate [RHEA:13429]
Step 5 of 6: (E)-4-hydroxy-3-methylbut-2-enyl-diphosphate synthase (flavodoxin) (EC 1.17.7.3). Genes: ispG (BAnh1_11720, M1N591)
  (2E)-4-hydroxy-3-methylbut-2-enyl diphosphate + oxidized [flavodoxin] + H2O + 2 H(+) = 2-C-methyl-D-erythritol 2,4-cyclic diphosphate + reduced [flavodoxin] [RHEA:43604]
Step 6 of 6: 4-hydroxy-3-methylbut-2-enyl diphosphate reductase (EC 1.17.7.4). Genes: ispH (BAnh1_03670, M1N2V5)
  isopentenyl diphosphate + 2 oxidized [2Fe-2S]-[ferredoxin] + H2O = (2E)-4-hydroxy-3-methylbut-2-enyl diphosphate + 2 reduced [2Fe-2S]-[ferredoxin] + 2 H(+) [RHEA:24488]
  dimethylallyl diphosphate + 2 oxidized [2Fe-2S]-[ferredoxin] + H2O = (2E)-4-hydroxy-3-methylbut-2-enyl diphosphate + 2 reduced [2Fe-2S]-[ferredoxin] + 2 H(+) [RHEA:24825]
